Organism: Enemella evansiae. Proteins placed by automatic annotation (unreviewed entries).

Sub-pathway: IMP from hypoxanthine
Step 1 of 1: hypoxanthine phosphoribosyltransferase (EC 2.4.2.8). Genes: hpt (CGZ94_05415, A0A255GSZ8)
  GMP + diphosphate = guanine + 5-phospho-alpha-D-ribose 1-diphosphate [RHEA:25424]
  IMP + diphosphate = hypoxanthine + 5-phospho-alpha-D-ribose 1-diphosphate [RHEA:17973]

Pathway: IMP biosynthesis via salvage pathway (purine metabolism) in Enemella evansiae.
